# Benzoate degradation - Mycolicibacterium anyangense
KEGG pathway many00362
Organism: Mycolicibacterium anyangense (Prokaryotes > Bacteria > Actinomycetota > Mycolicibacterium)
Derived from the reference map by orthology, which does not show that the pathway is active here.
Class: Metabolism > Xenobiotics biodegradation and metabolism

## Benzoate degradation, cyclohexanecarboxylic acid =>pimeloyl-CoA (module M00540, partly present)
Step 1: Cyclohexane-1-carboxylate => Cyclohexane-1-carbonyl-CoA. Cyclohexane-1-carboxylate + CoA + ATP <=> Cyclohexane-1-carbonyl-CoA + AMP + Diphosphate (R05620, EC 6.2.1.-). Catalysed by cyclohexanecarboxylate-CoA ligase: MANY_41310.
Step 2: Cyclohexane-1-carbonyl-CoA => Cyclohex-1-ene-1-carbonyl-CoA. Reaction R05619. No gene is listed for this step.
Step 3: Cyclohex-1-ene-1-carbonyl-CoA => 2-Hydroxycyclohexane-1-carbonyl-CoA. Reaction R05600. No gene is listed for this step.
Step 4: 2-Hydroxycyclohexane-1-carbonyl-CoA => 2-Oxocyclohexane-1-carbonyl-CoA. 2-Hydroxycyclohexane-1-carbonyl-CoA + NAD+ <=> 2-Oxocyclohexane-1-carbonyl-CoA + NADH + H+ (R05582, EC 1.1.1.-). Catalysed by 2-hydroxycyclohexanecarboxyl-CoA dehydrogenase: MANY_01700, MANY_01740, MANY_04600.
Step 5: 2-Oxocyclohexane-1-carbonyl-CoA => Pimeloyl-CoA. 2-Oxocyclohexane-1-carbonyl-CoA + H2O <=> Pimeloyl-CoA (R05592, EC 3.1.2.-). Catalysed by 2-ketocyclohexanecarboxyl-CoA hydrolase: menB_2 (MANY_02000).

## Further reactions
  2-Hydroxymuconate semialdehyde => 2-Hydroxy-2,4-pentadienoate. 2-Hydroxy-2,4-pentadienoate + Formate <=> 2-Hydroxymuconate semialdehyde + H2O (R02604, EC 3.7.1.9). Catalysed by 2-hydroxymuconate-semialdehyde hydrolase: MANY_01950.
  2-Hydroxy-2,4-pentadienoate => 4-Hydroxy-2-oxopentanoate. 2-Hydroxy-2,4-pentadienoate + H2O <=> 4-Hydroxy-2-oxopentanoate (R02601, EC 4.2.1.80). Catalysed by 2-keto-4-pentenoate hydratase: MANY_01910, MANY_02540, MANY_32620.
  4-Hydroxy-2-oxopentanoate => Acetaldehyde + Pyruvate. Acetaldehyde + Pyruvate <=> 4-Hydroxy-2-oxopentanoate (R00750, EC 4.1.3.39). Catalysed by 4-hydroxy 2-oxovalerate aldolase: mhpE (MANY_02560), bphI-2 (MANY_32600).
  Acetaldehyde <=> Acetyl-CoA. Acetaldehyde + CoA + NAD+ <=> Acetyl-CoA + NADH + H+ (R00228, EC 1.2.1.10). Catalysed by acetaldehyde dehydrogenase: mhpF_1 (MANY_02550), mhpF_2 (MANY_32610).
  3-Oxoadipyl-CoA => Succinyl-CoA + Acetyl-CoA. Succinyl-CoA + Acetyl-CoA <=> CoA + 3-Oxoadipyl-CoA (R00829, EC 2.3.1.16). Catalysed by acetyl-CoA acyltransferase: fadA_1 (MANY_01770), MANY_04890, MANY_08790, MANY_09490, MANY_22120, MANY_26600, ltp1 (MANY_27630), MANY_32720, MANY_32880, fadA_3 (MANY_39180).
  2-Carboxy-2,5-dihydro-5-oxofuran-2-acetate <=> 2-Oxo-2,3-dihydrofuran-5-acetate. 2-Carboxy-2,5-dihydro-5-oxofuran-2-acetate <=> 2-Oxo-2,3-dihydrofuran-5-acetate + CO2 (R03470, EC 4.1.1.44). Catalysed by 4-carboxymuconolactone decarboxylase: pcaC_2 (MANY_31970), MANY_34130.
  3-Hydroxypimeloyl-CoA => 3-Oxopimeloyl-CoA. 3-Hydroxypimeloyl-CoA + NAD+ <=> 3-Oxopimeloyl-CoA + NADH + H+ (R05305, EC 1.1.1.35). Catalysed by 3-hydroxyacyl-CoA dehydrogenase / enoyl-CoA hydratase / 3-hydroxybutyryl-CoA epimerase: fadB_1 (MANY_30520).
  3-Oxopimeloyl-CoA => Glutaryl-CoA. 3-Oxopimeloyl-CoA + CoA <=> Glutaryl-CoA + Acetyl-CoA (R05586, EC 2.3.1.16). Catalysed by acetyl-CoA acyltransferase: fadA_1, MANY_04890, MANY_08790, MANY_09490, MANY_22120, MANY_26600, ltp1, MANY_32720, MANY_32880, fadA_3.
  Glutaryl-CoA => Crotonoyl-CoA. Glutaryl-CoA + Electron-transferring flavoprotein <=> Crotonoyl-CoA + Reduced electron-transferring flavoprotein + CO2 (R02488, EC 1.3.8.6). Catalysed by glutaryl-CoA dehydrogenase: MANY_01040.
  Crotonoyl-CoA => (S)-3-Hydroxybutanoyl-CoA. (S)-3-Hydroxybutanoyl-CoA <=> Crotonoyl-CoA + H2O (R03026, EC 4.2.1.17). Catalysed by enoyl-CoA hydratase: echA17 (MANY_03260), echA12_2 (MANY_10790), MANY_21400, echA8 (MANY_27370); 3-hydroxyacyl-CoA dehydrogenase / enoyl-CoA hydratase / 3-hydroxybutyryl-CoA epimerase: fadB_1.
  (S)-3-Hydroxybutanoyl-CoA => Acetoacetyl-CoA. (S)-3-Hydroxybutanoyl-CoA + NADP+ <=> Acetoacetyl-CoA + NADPH + H+ (R01976, EC 1.1.1.157). Catalysed by 3-hydroxybutyryl-CoA dehydrogenase: fadB2 (MANY_46920).
  Acetoacetyl-CoA => Acetyl-CoA. 2 Acetyl-CoA <=> CoA + Acetoacetyl-CoA (R00238, EC 2.3.1.16, 2.3.1.9). Catalysed by acetyl-CoA C-acetyltransferase: MANY_04890, MANY_32720, MANY_32880, MANY_04680, MANY_04700, MANY_06710, atoB_1 (MANY_08040), MANY_08440, MANY_08640, MANY_14880, MANY_22580, atoB_2 (MANY_24830), MANY_27330, MANY_29280, MANY_29750, fadA_2 (MANY_30530), MANY_30810, MANY_32460, MANY_41010, MANY_43970; acetyl-CoA acyltransferase: fadA_1, MANY_04890, MANY_08790, MANY_09490, MANY_22120, MANY_26600, ltp1, MANY_32720, MANY_32880, fadA_3.
